Carubv10014276m.g targets
Capsella rubella, PlantRegMap

Method: promoter scan with the factor's binding motif, no further support

Genes with the motif in their promoter (462):
Carubv10015526m.g, Carubv10019554m.g, Carubv10015750m.g, Carubv10022815m.g, Carubv10023834m.g, Carubv10021207m.g, Carubv10012615m.g, Carubv10003329m.g, Carubv10024581m.g, Carubv10018347m.g, Carubv10021098m.g, Carubv10006910m.g, Carubv10025881m.g, Carubv10020722m.g, Carubv10013615m.g, Carubv10003159m.g, Carubv10001724m.g, Carubv10028010m.g, Carubv10007020m.g, Carubv10026504m.g, Carubv10025585m.g, Carubv10020916m.g, Carubv10021298m.g, Carubv10025074m.g, Carubv10022270m.g,
Carubv10021944m.g, Carubv10002015m.g, Carubv10001725m.g, Carubv10019555m.g, Carubv10011922m.g, Carubv10011486m.g, Carubv10022017m.g, Carubv10022071m.g, Carubv10019439m.g, Carubv10025695m.g, Carubv10008216m.g, Carubv10010990m.g, Carubv10013456m.g, Carubv10009123m.g, Carubv10011892m.g, Carubv10002431m.g, Carubv10016354m.g, Carubv10014569m.g, Carubv10007000m.g, Carubv10011328m.g, Carubv10012051m.g, Carubv10024450m.g, Carubv10003355m.g, Carubv10024712m.g, Carubv10027673m.g,
Carubv10027252m.g, Carubv10011225m.g, Carubv10004642m.g, Carubv10002510m.g, Carubv10007596m.g, Carubv10004324m.g, Carubv10011574m.g, Carubv10002243m.g, Carubv10025421m.g, Carubv10010433m.g, Carubv10008178m.g, Carubv10015478m.g, Carubv10007674m.g, Carubv10010195m.g, Carubv10021738m.g, Carubv10015946m.g, Carubv10005162m.g, Carubv10021845m.g, Carubv10025409m.g, Carubv10023153m.g, Carubv10023061m.g, Carubv10024419m.g, Carubv10000633m.g, Carubv10019443m.g, Carubv10010150m.g,
Carubv10015893m.g, Carubv10012022m.g, Carubv10007940m.g, Carubv10028572m.g, Carubv10008198m.g, Carubv10019579m.g, Carubv10011909m.g, Carubv10009814m.g, Carubv10024862m.g, Carubv10015333m.g, Carubv10022520m.g, Carubv10007966m.g, Carubv10006183m.g, Carubv10016028m.g, Carubv10014269m.g, Carubv10010811m.g, Carubv10003080m.g, Carubv10025499m.g, Carubv10002513m.g, Carubv10008908m.g, Carubv10007046m.g, Carubv10006032m.g, Carubv10000036m.g, Carubv10015320m.g, Carubv10015911m.g,
Carubv10018409m.g, Carubv10002473m.g, Carubv10016439m.g, Carubv10002104m.g, Carubv10008126m.g, Carubv10027596m.g, Carubv10009325m.g, Carubv10002497m.g, Carubv10018988m.g, Carubv10025882m.g, Carubv10025820m.g, Carubv10012589m.g, Carubv10003269m.g, Carubv10026043m.g, Carubv10002501m.g, Carubv10022846m.g, Carubv10003310m.g, Carubv10005631m.g, Carubv10008000m.g, Carubv10001861m.g, Carubv10015210m.g, Carubv10025392m.g, Carubv10008027m.g, Carubv10024091m.g, Carubv10002883m.g,
Carubv10025686m.g, Carubv10014941m.g, Carubv10006296m.g, Carubv10003328m.g, Carubv10003208m.g, Carubv10015205m.g, Carubv10004871m.g, Carubv10008967m.g, Carubv10007388m.g, Carubv10010672m.g, Carubv10019527m.g, Carubv10002538m.g, Carubv10023095m.g, Carubv10024514m.g, Carubv10021659m.g, Carubv10024982m.g, Carubv10025661m.g, Carubv10022480m.g, Carubv10016930m.g, Carubv10001550m.g, Carubv10025419m.g, Carubv10006847m.g, Carubv10009656m.g, Carubv10012969m.g, Carubv10025270m.g,
Carubv10001703m.g, Carubv10017633m.g, Carubv10005533m.g, Carubv10024685m.g, Carubv10025492m.g, Carubv10026351m.g, Carubv10012044m.g, Carubv10007533m.g, Carubv10002786m.g, Carubv10019068m.g, Carubv10009086m.g, Carubv10018683m.g, Carubv10018793m.g, Carubv10003718m.g, Carubv10019613m.g, Carubv10008328m.g, Carubv10028071m.g, Carubv10024634m.g, Carubv10023640m.g, Carubv10001092m.g, Carubv10006599m.g, Carubv10023587m.g, Carubv10024777m.g, Carubv10016103m.g, Carubv10003656m.g,
Carubv10025666m.g, Carubv10000202m.g, Carubv10000841m.g, Carubv10018682m.g, Carubv10028398m.g, Carubv10017541m.g, Carubv10019160m.g, Carubv10015430m.g, Carubv10021897m.g, Carubv10016548m.g, Carubv10024740m.g, Carubv10021602m.g, Carubv10012028m.g, Carubv10025228m.g, Carubv10004686m.g, Carubv10026589m.g, Carubv10016806m.g, Carubv10003823m.g, Carubv10002354m.g, Carubv10024760m.g, Carubv10002566m.g, Carubv10023017m.g, Carubv10014076m.g, Carubv10016290m.g, Carubv10022364m.g,
Carubv10005130m.g, Carubv10018421m.g, Carubv10016137m.g, Carubv10021790m.g, Carubv10022194m.g, Carubv10006701m.g, Carubv10028578m.g, Carubv10021749m.g, Carubv10004387m.g, Carubv10017807m.g, Carubv10027931m.g, Carubv10002502m.g, Carubv10002610m.g, Carubv10003255m.g, Carubv10021198m.g, Carubv10000277m.g, Carubv10027271m.g, Carubv10006733m.g, Carubv10028641m.g, Carubv10013402m.g, Carubv10001377m.g, Carubv10015482m.g, Carubv10010936m.g, Carubv10000685m.g, Carubv10016786m.g,
Carubv10014241m.g, Carubv10020509m.g, Carubv10018098m.g, Carubv10028426m.g, Carubv10021883m.g, Carubv10002098m.g, Carubv10004639m.g, Carubv10022293m.g, Carubv10013949m.g, Carubv10004561m.g, Carubv10017741m.g, Carubv10004335m.g, Carubv10021242m.g, Carubv10002618m.g, Carubv10024856m.g, Carubv10002975m.g, Carubv10016428m.g, Carubv10016186m.g, Carubv10003781m.g, Carubv10024293m.g, Carubv10024711m.g, Carubv10015347m.g, Carubv10015148m.g, Carubv10016945m.g, Carubv10025103m.g,
Carubv10018792m.g, Carubv10006347m.g, Carubv10026169m.g, Carubv10003495m.g, Carubv10002640m.g, Carubv10006365m.g, Carubv10018911m.g, Carubv10008521m.g, Carubv10028030m.g, Carubv10022155m.g, Carubv10008034m.g, Carubv10011942m.g, Carubv10026445m.g, Carubv10000275m.g, Carubv10015977m.g, Carubv10022437m.g, Carubv10010776m.g, Carubv10003084m.g, Carubv10022396m.g, Carubv10010097m.g, Carubv10019403m.g, Carubv10011795m.g, Carubv10002852m.g, Carubv10027826m.g, Carubv10021645m.g,
Carubv10021235m.g, Carubv10000105m.g, Carubv10021677m.g, Carubv10005875m.g, Carubv10028196m.g, Carubv10012388m.g, Carubv10001619m.g, Carubv10005928m.g, Carubv10004406m.g, Carubv10016520m.g, Carubv10006708m.g, Carubv10019456m.g, Carubv10003728m.g, Carubv10014123m.g, Carubv10025314m.g, Carubv10011996m.g, Carubv10024194m.g, Carubv10011389m.g, Carubv10020263m.g, Carubv10025058m.g, Carubv10012220m.g, Carubv10020111m.g, Carubv10015536m.g, Carubv10006875m.g, Carubv10028192m.g,
Carubv10005188m.g, Carubv10000826m.g, Carubv10004749m.g, Carubv10019785m.g, Carubv10007361m.g, Carubv10027958m.g, Carubv10016313m.g, Carubv10026424m.g, Carubv10018897m.g, Carubv10006669m.g, Carubv10018892m.g, Carubv10024910m.g, Carubv10018959m.g, Carubv10000817m.g, Carubv10021535m.g, Carubv10026359m.g, Carubv10007796m.g, Carubv10024542m.g, Carubv10009769m.g, Carubv10022117m.g, Carubv10010050m.g, Carubv10023055m.g, Carubv10007426m.g, Carubv10009896m.g, Carubv10007123m.g,
Carubv10008398m.g, Carubv10000407m.g, Carubv10004478m.g, Carubv10018731m.g, Carubv10021547m.g, Carubv10018513m.g, Carubv10016471m.g, Carubv10009611m.g, Carubv10025229m.g, Carubv10016265m.g, Carubv10019764m.g, Carubv10011564m.g, Carubv10017327m.g, Carubv10019497m.g, Carubv10004257m.g, Carubv10025356m.g, Carubv10011731m.g, Carubv10004038m.g, Carubv10010887m.g, Carubv10009865m.g, Carubv10028360m.g, Carubv10007494m.g, Carubv10025883m.g, Carubv10015086m.g, Carubv10012005m.g,
Carubv10020327m.g, Carubv10028031m.g, Carubv10028335m.g, Carubv10016139m.g, Carubv10007619m.g, Carubv10023473m.g, Carubv10022157m.g, Carubv10015166m.g, Carubv10012493m.g, Carubv10022323m.g, Carubv10002978m.g, Carubv10019473m.g, Carubv10015206m.g, Carubv10015549m.g, Carubv10000094m.g, Carubv10027698m.g, Carubv10013636m.g, Carubv10025455m.g, Carubv10007503m.g, Carubv10028076m.g, Carubv10026859m.g, Carubv10019577m.g, Carubv10004333m.g, Carubv10018545m.g, Carubv10007265m.g,
Carubv10013822m.g, Carubv10003294m.g, Carubv10010955m.g, Carubv10008428m.g, Carubv10000321m.g, Carubv10007390m.g, Carubv10001093m.g, Carubv10013255m.g, Carubv10025065m.g, Carubv10019433m.g, Carubv10027911m.g, Carubv10006457m.g, Carubv10020976m.g, Carubv10006077m.g, Carubv10010354m.g, Carubv10018555m.g, Carubv10015278m.g, Carubv10015472m.g, Carubv10004374m.g, Carubv10007233m.g, Carubv10017684m.g, Carubv10015773m.g, Carubv10001433m.g, Carubv10021750m.g, Carubv10028346m.g,
Carubv10006557m.g, Carubv10015447m.g, Carubv10019609m.g, Carubv10025030m.g, Carubv10011166m.g, Carubv10002764m.g, Carubv10017023m.g, Carubv10011257m.g, Carubv10028040m.g, Carubv10027743m.g, Carubv10028523m.g, Carubv10022467m.g, Carubv10018859m.g, Carubv10027605m.g, Carubv10007714m.g, Carubv10019340m.g, Carubv10003079m.g, Carubv10023661m.g, Carubv10018560m.g, Carubv10025126m.g, Carubv10007455m.g, Carubv10011047m.g, Carubv10014985m.g, Carubv10020986m.g, Carubv10006356m.g,
Carubv10028690m.g, Carubv10026878m.g, Carubv10000395m.g, Carubv10010213m.g, Carubv10024529m.g, Carubv10011600m.g, Carubv10026695m.g, Carubv10002138m.g, Carubv10018085m.g, Carubv10018749m.g, Carubv10001258m.g, Carubv10018426m.g, Carubv10010946m.g, Carubv10000998m.g, Carubv10002154m.g, Carubv10012566m.g, Carubv10014217m.g, Carubv10021343m.g, Carubv10011997m.g, Carubv10019215m.g, Carubv10009096m.g, Carubv10021695m.g, Carubv10012282m.g, Carubv10002535m.g, Carubv10019010m.g,
Carubv10020906m.g, Carubv10016152m.g, Carubv10007718m.g, Carubv10021933m.g, Carubv10013680m.g, Carubv10011108m.g, Carubv10008203m.g, Carubv10024918m.g, Carubv10007276m.g, Carubv10020249m.g, Carubv10020592m.g, Carubv10023372m.g
